Organism: Calamus simplicifolius
Source: MapMan bin assignment (PLAZA 5.0)

Phosphatase (1):
CALSI_Maker00040913

Monophosphatase (4):
CALSI_Maker00027248 CALSI_Maker00029219 CALSI_Maker00029226 CALSI_Maker00029241

1-phosphatase (2):
CALSI_Maker00023322, CALSI_Maker00028475

5-phosphatase activities (20):
CALSI_Maker00039859, CALSI_Maker00002019, CALSI_Maker00005064, CALSI_Maker00000906, CALSI_Maker00033586, CALSI_Maker00025689, CALSI_Maker00028947, CALSI_Maker00013602, CALSI_Maker00017088, CALSI_Maker00046080, CALSI_Maker00032731, CALSI_Maker00039374, CALSI_Maker00027391, CALSI_Maker00004376, CALSI_Maker00035082, CALSI_Maker00040694, CALSI_Maker00046791, CALSI_Maker00047388, CALSI_Maker00044877, CALSI_Maker00012763

Phosphoinositide 3-phosphatase (2):
CALSI_Maker00004757, CALSI_Maker00046902

Phosphatase (1):
CALSI_Maker00038083

SAC phosphoinositide phosphatase activities (10):
CALSI_Maker00002606, CALSI_Maker00004121, CALSI_Maker00005677, CALSI_Maker00019002, CALSI_Maker00032333, CALSI_Maker00037575, CALSI_Maker00037578, CALSI_Maker00038187, CALSI_Maker00040007, CALSI_Maker00049200

Phospholipase C (9):
CALSI_Maker00005565, CALSI_Maker00042783, CALSI_Maker00039622, CALSI_Maker00024516, CALSI_Maker00005561, CALSI_Maker00001929, CALSI_Maker00005560, CALSI_Maker00042790, CALSI_Maker00042504

MapMan bin: Multi-process regulation > phosphatidylinositol and inositol phosphate system > degradation
Identifier: 27.5.2
Parent bin: Multi-process regulation > phosphatidylinositol and inositol phosphate system
Child terms with annotated genes: Multi-process regulation > phosphatidylinositol and inositol phosphate system > degradation > myo-inositol-1-phosphate phosphatase (1); Multi-process regulation > phosphatidylinositol and inositol phosphate system > degradation > inositol-phosphate monophosphatase (IMPL) (4); Multi-process regulation > phosphatidylinositol and inositol phosphate system > degradation > inositol-polyphosphate 1-phosphatase (SAL) (2); Multi-process regulation > phosphatidylinositol and inositol phosphate system > degradation > 5-phosphatase activities (20); Multi-process regulation > phosphatidylinositol and inositol phosphate system > degradation > phosphoinositide 3-phosphatase (PTEN) (2); Multi-process regulation > phosphatidylinositol and inositol phosphate system > degradation > phosphatidylinositol 3-phosphate phosphatase (MTM) (1); Multi-process regulation > phosphatidylinositol and inositol phosphate system > degradation > SAC phosphoinositide phosphatase activities (10); Multi-process regulation > phosphatidylinositol and inositol phosphate system > degradation > phosphatidylinositol phospholipase C (PI-PLC) (9)
